CDP-diacylglycerol biosynthesis in Streptomyces chattanoogensis

Class: Phospholipid metabolism. Proteins placed by automatic annotation (unreviewed entries).

Sub-pathway: CDP-diacylglycerol from sn-glycerol 3-phosphate
Step 3 of 3: phosphatidate cytidylyltransferase (EC 2.7.7.41). Genes: ADL29_19790 (A0A0N0XXF9)
  a 1,2-diacyl-sn-glycero-3-phosphate + CTP + H(+) = a CDP-1,2-diacyl-sn-glycerol + diphosphate [RHEA:16229]
